Pathway: beta-Lactam resistance - Corynebacterium lujinxingii
KEGG pathway cluj01501
Organism: Corynebacterium lujinxingii (Prokaryotes > Bacteria > Actinomycetota > Corynebacterium)
The steps and any description are KEGG's general ones. This genome's genes are matched to them by orthology.
Class: Human Diseases > Drug resistance: antimicrobial

Interactions and regulation (reference wiring, genes placed by orthology)
* IAU68_04165 [penP] inhibits beta-Lactam antibiotics.
* beta-Lactam antibiotics inhibits IAU68_07980 [ftsI].
* beta-Lactam antibiotics indirectly activates IAU68_04435 [oppA] group (IAU68_04435 [oppA], IAU68_04440 [oppA], IAU68_04445 [oppB], IAU68_04450 [oppC], IAU68_04455 [oppF]).
* IAU68_04435 [oppA] group indirectly activates IAU68_10515 [nagZ].

Genes
* IAU68_10515: glycoside hydrolase family 3 protein [K01207; EC 3.2.1.52]
* IAU68_04435: ABC transporter substrate-binding protein [K15580]
* IAU68_04440: ABC transporter substrate-binding protein [K15580]
* IAU68_04445: ABC transporter permease [K15581]
* IAU68_04450: ABC transporter permease [K15582]
* IAU68_04455: ABC transporter ATP-binding protein [K10823]
* IAU68_04165: serine hydrolase [K17836; EC 3.5.2.6]
* IAU68_07980: penicillin-binding protein 2 [K03587; EC 3.4.16.4]
